Organism: Desulfotomaculum nigrificans CO-1-SRB. Proteins placed by automatic annotation (unreviewed entries).

Sub-pathway: 7,8-diaminononanoate from 8-amino-7-oxononanoate (SAM route)
Step 1 of 1: adenosylmethionine--8-amino-7-oxononanoate transaminase (EC 2.6.1.62). Genes: bioA (Desca_0058, F6B4E0)
  (8S)-8-amino-7-oxononanoate + S-adenosyl-L-methionine = S-adenosyl-4-methylsulfanyl-2-oxobutanoate + (7R,8S)-7,8-diammoniononanoate [RHEA:16861]

Sub-pathway: biotin from 7,8-diaminononanoate
Step 1 of 2: dethiobiotin synthase (EC 6.3.3.3). Genes: bioD (Desca_0054, F6B3Z4)
  (7R,8S)-7,8-diammoniononanoate + CO2 + ATP = (4R,5S)-dethiobiotin + ADP + phosphate + 3 H(+) [RHEA:15805]
  (7R,8S)-8-amino-7-(carboxyamino)nonanoate + ATP = (4R,5S)-dethiobiotin + ADP + phosphate + H(+) [RHEA:63684]
Step 2 of 2: biotin synthase (EC 2.8.1.6). Genes: bioB (Desca_0053, F6B3Z3)
  (4R,5S)-dethiobiotin + (sulfur carrier)-SH + 2 reduced [2Fe-2S]-[ferredoxin] + 2 S-adenosyl-L-methionine = (sulfur carrier)-H + biotin + 2 5'-deoxyadenosine + 2 L-methionine + 2 oxidized [2Fe-2S]-[ferredoxin] [RHEA:22060]

Not placed at a step:
Member: malonyl-[acyl-carrier protein] O-methyltransferase (EC 2.1.1.197). Genes: bioC (Desca_0057, F6B3Z7)
  malonyl-[ACP] + S-adenosyl-L-methionine = malonyl-[ACP] methyl ester + S-adenosyl-L-homocysteine [RHEA:17105]
Member: 8-amino-7-oxononanoate synthase (EC 2.3.1.47). Genes: Desca_0055 (F6B3Z5)
  6-carboxyhexanoyl-[ACP] + L-alanine + H(+) = (8S)-8-amino-7-oxononanoate + holo-[ACP] + CO2 [RHEA:42288]

Pathway: biotin biosynthesis (cofactor biosynthesis) in Desulfotomaculum nigrificans CO-1-SRB.
